MapMan bin: Protein homeostasis > ubiquitin-proteasome system > ubiquitin-fold protein deconjugation > ubiquitin deconjugation > OTU deubiquitinase activities
Species: Selaginella moellendorffii
Database: MapMan bin assignment (PLAZA 5.0)
Identifier: 19.2.3.1.2
Parent bin: Protein homeostasis > ubiquitin-proteasome system > ubiquitin-fold protein deconjugation > ubiquitin deconjugation
Child terms with annotated genes: Protein homeostasis > ubiquitin-proteasome system > ubiquitin-fold protein deconjugation > ubiquitin deconjugation > OTU deubiquitinase activities > deubiquitinase (OTU1) (1); Protein homeostasis > ubiquitin-proteasome system > ubiquitin-fold protein deconjugation > ubiquitin deconjugation > OTU deubiquitinase activities > deubiquitinase (OTU2) (1); Protein homeostasis > ubiquitin-proteasome system > ubiquitin-fold protein deconjugation > ubiquitin deconjugation > OTU deubiquitinase activities > deubiquitinase (OTU3-4) (2); Protein homeostasis > ubiquitin-proteasome system > ubiquitin-fold protein deconjugation > ubiquitin deconjugation > OTU deubiquitinase activities > deubiquitinase (OTU5) (3); Protein homeostasis > ubiquitin-proteasome system > ubiquitin-fold protein deconjugation > ubiquitin deconjugation > OTU deubiquitinase activities > deubiquitinase (OTU6-12) (4)

Protein homeostasis > ubiquitin-proteasome system > ubiquitin-fold protein deconjugation > ubiquitin deconjugation > OTU deubiquitinase activities > deubiquitinase (OTU1) (1):
SMO358G0085

Protein homeostasis > ubiquitin-proteasome system > ubiquitin-fold protein deconjugation > ubiquitin deconjugation > OTU deubiquitinase activities > deubiquitinase (OTU2) (1):
SMO201G0052

Protein homeostasis > ubiquitin-proteasome system > ubiquitin-fold protein deconjugation > ubiquitin deconjugation > OTU deubiquitinase activities > deubiquitinase (OTU3-4) (2):
SMO115G0074, SMO348G0097

Protein homeostasis > ubiquitin-proteasome system > ubiquitin-fold protein deconjugation > ubiquitin deconjugation > OTU deubiquitinase activities > deubiquitinase (OTU5) (3):
- SMO196G0226
- SMO196G0254
- SMO234G0054

Protein homeostasis > ubiquitin-proteasome system > ubiquitin-fold protein deconjugation > ubiquitin deconjugation > OTU deubiquitinase activities > deubiquitinase (OTU6-12) (4):
SMO196G0254, SMO361G0078, SMO343G0004, SMO196G0226
